Phyhip
Organism: Mus musculus (translated from human by orthology)
Identifier: Q8K0S0
Protein name: Phytanoyl-CoA hydroxylase-interacting protein

Regulation collected from pathway and interaction resources:
1. Dyrk1a (Dual specificity tyrosine-phosphorylation-regulated kinase 1A) acts on Phyhip [HPRD, PhosphoPoint; PMID 15694837]
2. Signalling regulators without a cited paper, each acts on Phyhip: Trim24 [PhosphoPoint]
3. Binding partners, no direction known: Cops6 [HPRD, SPIKE; PMID 16169070]; Eef1a1 [HPRD, SPIKE; PMID 16169070]; Erg28 [HPRD, SPIKE; PMID 16169070]; Hdac11 [HPRD, SPIKE; PMID 16169070]; Hnrnpa1 [HPRD, SPIKE; PMID 16169070]; Med8 [HPRD, SPIKE; PMID 16169070]; Mettl18 [HPRD, SPIKE; PMID 16169070, 17145710]; Ndrg1 [HPRD, SPIKE; PMID 16169070]; Ndufv3 [HPRD, SPIKE; PMID 16169070]; Nfe2 [HPRD, SPIKE; PMID 16169070]; Pnpla2 [HPRD, SPIKE; PMID 16169070]; Ppie [HPRD, SPIKE; PMID 16169070]; Prmt5 [HPRD, SPIKE; PMID 16169070]; S100a13 [HPRD, SPIKE; PMID 16169070]; Supt5h [HPRD, SPIKE; PMID 16169070, 17145710]; Ttr [HPRD, SPIKE; PMID 16169070]; Wdr89 [HPRD, SPIKE; PMID 16169070, 17145710]; Zzef1 [HPRD, SPIKE; PMID 16169070]